Organism: Helicobacter bilis ATCC 43879
Category: Metabolite Pathway / Metabolic
Propagated by homology from SMP0000791

## Description
L-Alanine is an essential component of both proteins and Peptidoglycan. Peptidoglycan also contain about three molecules of D-alanine for every L-alanine, comprising of only about 10% of the total alanine synthesized flowing into peptidoglycan. (More info can be found at L-alanine metabolism pathway: PW000788 or SMP0000810) In this pathway, D-amino acid dehydrogenase degrades D-alanine to form pyruvate, pyruvate then serving as a source of carbon for central metabolism. D-alanine can be formed by either biosynthetic alanine racemase or catabolic alanine racemase. D-alanine is required for forming cell wall peptidoglycan (murein). D-alanine is metabolized by ATP driven D-alanine ligase A and B resulting in D-alanyl-D-alanine. This product is incorporated into peptidoglycan biosynthesis.

## Proteins
L-2-hydroxyglutarate oxidase LhgO; Pyruvate dehydrogenase

## Genes in the diagram
HRAG_00084, HRAG_01561, HRAG_01627, HRAG_01230

## Compounds and other labels in the diagram
1,6-Anhydrous-N-Acetylmuramyl-tetrapeptide; 1,6-Anhydrous-N-Acetylmuramyl-tripeptide; Adenosine diphosphate; Adenosine triphosphate; Ammonium; an electron-transfer quinone; Aspartate; D-Alanine; D-Alanyl-D-alanine; electron-transfer quinol; L-Alanine;  L-Glutamate; Ornithine; Phosphate; Pyruvic acid; quinol; Quinone; Water

Pathway: D-Alanine Metabolism (SMP0644026)